Carbohydrate metabolism > nucleotide sugar biosynthesis > UDP-N-acetylglucosamine biosynthesis
Hordeum vulgare, MapMan bin assignment (PLAZA 5.0)

Identifier: 3.13.9
Parent bin: Carbohydrate metabolism > nucleotide sugar biosynthesis
Child terms with annotated genes: Carbohydrate metabolism > nucleotide sugar biosynthesis > UDP-N-acetylglucosamine biosynthesis > de novo biosynthesis (9); Carbohydrate metabolism > nucleotide sugar biosynthesis > UDP-N-acetylglucosamine biosynthesis > salvage biosynthesis (2)

Carbohydrate metabolism > nucleotide sugar biosynthesis > UDP-N-acetylglucosamine biosynthesis > de novo biosynthesis (9):
Horvu_MOREX_2H01G607700, Horvu_MOREX_4H01G173600, Horvu_MOREX_4H01G195800, Horvu_MOREX_5H01G242700, Horvu_MOREX_5H01G293700, Horvu_MOREX_5H01G425200, Horvu_MOREX_6H01G432700, Horvu_MOREX_7H01G225800, Horvu_MOREX_7H01G391000

Carbohydrate metabolism > nucleotide sugar biosynthesis > UDP-N-acetylglucosamine biosynthesis > salvage biosynthesis (2):
Horvu_MOREX_2H01G364200, Horvu_MOREX_7H01G420500
